Asparagine biosynthesis in Wohlfahrtiimonas chitiniclastica BM-Y

Genome GCF_030062115.1 (Gammaproteobacteria); 1 of 2 orthologous groups present.

- AsnB, Asparagine synthetase B (glutamine-hydrolyzing) (COG0367; EC 6.3.5.4): PE074_RS02765 (WP_008316116.1, 593 aa)
Not found in this genome: AsnA (COG2502)
